Pathway: Bacterial chemotaxis - Glacieibacterium megasporae
KEGG pathway pmea02030
Organism: Glacieibacterium megasporae (Prokaryotes > Bacteria > Alphaproteobacteria > Glacieibacterium)
Projected from a reference pathway through KEGG orthologs, so not all of it need apply to this organism.
Class: Cellular Processes > Cell motility

Chemotaxis is the process by which cells sense chemical gradients in their environment and then move towards more favorable conditions. In chemotaxis, events at the receptors control autophosphorylation of the CheA histidine kinase, and the phosphohistidine is the substrate for the response regulator CheY, which catalyzes the transfer of the phosphoryl group to a conserved aspartate. The resulting CheY-P can interact with the switch mechanism in the motor. This interaction causes a change in behavior, such as in direction or speed of rotation of flagella.

## Interactions and regulation (reference wiring, genes placed by orthology)
Key: -> activation, -| inhibition, => induced expression, =| repressed expression, --- binding, -+- dissociation, ..> indirect effect, -/- lost interaction, ... state change.
the complex of KTC28_15030 [fliN] + fliG ..> the complex of motA + KTC28_09705 [motB]

## Genes
KTC28_19925: response regulator [K13924; EC 2.1.1.80, 3.1.1.61]
KTC28_20275: response regulator [K13924; EC 2.1.1.80, 3.1.1.61]
fliG (KTC28_15065): flagellar motor switch protein FliG [K02410]
KTC28_15030: FliM/FliN family flagellar motor switch protein [K02417]
motA (KTC28_09710): flagellar motor stator protein MotA [K02556]
KTC28_09705: OmpA family protein [K02557]
